RNA processing > organelle machinery > pre-mRNA splicing > plastidial RNA splicing > group-II intron splicing > basal splicing factor (WTF1)
Helianthus annuus, MapMan bin assignment (PLAZA 5.0)

Identifier: 16.11.4.1.1.4
Parent bin: RNA processing > organelle machinery > pre-mRNA splicing > plastidial RNA splicing > group-II intron splicing

Genes assigned to this bin (1):
- HanXRQChr11g0353021
